(R,R)-butane-2,3-diol biosynthesis in Streptococcus intermedius B196

Class: Polyol metabolism. Proteins placed by automatic annotation (unreviewed entries).

Sub-pathway: (R,R)-butane-2,3-diol from pyruvate
Step 2 of 3: acetolactate decarboxylase (EC 4.1.1.5). Genes: aldB (SIR_0463, T1ZEF5)
  (2S)-2-acetolactate + H(+) = (R)-acetoin + CO2 [RHEA:21580]
